A KEGG organism pathway
Organism: Passer montanus (Eurasian tree sparrow) (Eukaryotes > Animals > Birds > Passeriformes)
Projected from a reference pathway through KEGG orthologs, so not all of it need apply to this organism.

[Reaction sequence 1]
(1) Uracil <=> 5,6-Dihydrouracil. 5,6-Dihydrouracil + NADP+ <=> Uracil + NADPH + H+ (R00978, EC 1.3.1.2). Catalysed by dihydropyrimidine dehydrogenase (NADP+): DPYD (120506502).
(2) 5,6-Dihydrouracil <=> 3-Ureidopropionate. 5,6-Dihydrouracil + H2O <=> 3-Ureidopropionate (R02269, EC 3.5.2.2). Catalysed by dihydropyrimidinase: DPYS (120500869).
(3) 3-Ureidopropionate => beta-Alanine. 3-Ureidopropionate + H2O <=> beta-Alanine + CO2 + Ammonia (R00905, EC 3.5.1.6). Catalysed by beta-ureidopropionase: UPB1 (120510260).
(4) New starting compound: Thymine <=> (R)-5,6-Dihydrothymine. (R)-5,6-Dihydrothymine + NADP+ <=> Thymine + NADPH + H+ (R01415, EC 1.3.1.2). Catalysed by dihydropyrimidine dehydrogenase (NADP+): DPYD.
(5) (R)-5,6-Dihydrothymine <=> (R)-3-Ureidoisobutyrate. (R)-5,6-Dihydrothymine + H2O <=> (R)-3-Ureidoisobutyrate (R03055, EC 3.5.2.2). Catalysed by dihydropyrimidinase: DPYS.
(6) (R)-3-Ureidoisobutyrate => (R)-3-Amino-2-methylpropanoate. (R)-3-Ureidoisobutyrate + H2O <=> (R)-3-Amino-2-methylpropanoate + CO2 + Ammonia (R04666, EC 3.5.1.6). Catalysed by beta-ureidopropionase: UPB1.

[Reaction sequence 2]
(1) UDP => dUDP. dUDP + Thioredoxin disulfide + H2O <=> Thioredoxin + UDP (R02018, EC 1.17.4.1). Catalysed by ribonucleoside-diphosphate reductase subunit M1: RRM1 (120499995); ribonucleoside-diphosphate reductase subunit M2: RRM2B (120500873), RRM2 (120505279).
(2) dUDP <=> dUTP. ATP + dUDP <=> ADP + dUTP (R02331, EC 2.7.4.6). Catalysed by nucleoside-diphosphate kinase: NME6 (120500104), 120505691, 120505692, NME7 (120506397), 120512929, NME3 (120512930); adenylate/nucleoside-diphosphate kinase: AK9 (120510242).
(3) dUTP => dUMP. dUTP + H2O <=> dUMP + Diphosphate (R02100, EC 3.6.1.23). Catalysed by dUTP diphosphatase: DUT (120509158).
(4) dUMP => dTMP. dUMP + 5,10-Methylenetetrahydrofolate <=> Dihydrofolate + dTMP (R02101, EC 2.1.1.45). Catalysed by thymidylate synthase: TYMS (120500773).
(5) dTMP => dTDP. ATP + dTMP <=> ADP + dTDP (R02094, EC 2.7.4.9). Catalysed by dTMP kinase: DTYMK (120511171).
(6) dTDP <=> dTTP. ATP + dTDP <=> ADP + dTTP (R02093, EC 2.7.4.6). Catalysed by nucleoside-diphosphate kinase: NME6, 120505691, 120505692, NME7, 120512929, NME3; adenylate/nucleoside-diphosphate kinase: AK9.

[Reaction sequence 3]
(1) UMP <=> UDP. ATP + UMP <=> ADP + UDP (R00158, EC 2.7.4.14). Catalysed by UMP-CMP kinase: CMPK1 (120503220); UMP-CMP kinase 2, mitochondrial: CMPK2 (120505264).
(2) UDP <=> UTP. ATP + UDP <=> ADP + UTP (R00156, EC 2.7.4.6). Catalysed by nucleoside-diphosphate kinase: NME6, 120505691, 120505692, NME7, 120512929, NME3; adenylate/nucleoside-diphosphate kinase: AK9.
(3) UTP => CTP. ATP + UTP + Ammonia <=> ADP + Orthophosphate + CTP (R00571, EC 6.3.4.2). Catalysed by CTP synthase: CTPS2 (120504538), CTPS1 (120511670). Alternatively: ATP + UTP + L-Glutamine + H2O <=> ADP + Orthophosphate + CTP + L-Glutamate (R00573, EC 6.3.4.2). Catalysed by CTP synthase: CTPS2, CTPS1.
(4) CTP <=> CDP. ATP + CDP <=> ADP + CTP (R00570, EC 2.7.4.6). Catalysed by nucleoside-diphosphate kinase: NME6, 120505691, 120505692, NME7, 120512929, NME3; adenylate/nucleoside-diphosphate kinase: AK9.

[Reaction sequence 4]
(1) ADP => dADP. dADP + Thioredoxin disulfide + H2O <=> Thioredoxin + ADP (R02017, EC 1.17.4.1). Catalysed by ribonucleoside-diphosphate reductase subunit M1: RRM1; ribonucleoside-diphosphate reductase subunit M2: RRM2B, RRM2.
(2) dADP => dATP. ATP + dADP <=> ADP + dATP (R01137, EC 2.7.4.6). Catalysed by nucleoside-diphosphate kinase: NME6, 120505691, 120505692, NME7, 120512929, NME3; adenylate/nucleoside-diphosphate kinase: AK9.
(3) New starting compound: GDP => dGDP. dGDP + Thioredoxin disulfide + H2O <=> GDP + Thioredoxin (R02019, EC 1.17.4.1). Catalysed by ribonucleoside-diphosphate reductase subunit M1: RRM1; ribonucleoside-diphosphate reductase subunit M2: RRM2B, RRM2.
(4) dGDP => dGTP. ATP + dGDP <=> ADP + dGTP (R01857, EC 2.7.4.6). Catalysed by nucleoside-diphosphate kinase: NME6, 120505691, 120505692, NME7, 120512929, NME3; adenylate/nucleoside-diphosphate kinase: AK9.
(5) New starting compound: CDP => dCDP. dCDP + Thioredoxin disulfide + H2O <=> Thioredoxin + CDP (R02024, EC 1.17.4.1). Catalysed by ribonucleoside-diphosphate reductase subunit M1: RRM1; ribonucleoside-diphosphate reductase subunit M2: RRM2B, RRM2.
(6) dCDP <=> dCTP. ATP + dCDP <=> ADP + dCTP (R02326, EC 2.7.4.6). Catalysed by nucleoside-diphosphate kinase: NME6, 120505691, 120505692, NME7, 120512929, NME3; adenylate/nucleoside-diphosphate kinase: AK9.
(7) New starting compound: UDP => dUDP. Reaction R02018 (RRM1, RRM2B, RRM2), as in step 1 of reaction sequence 2.
(8) dUDP <=> dUTP. Reaction R02331 (NME6, 120505691, 120505692, NME7, 120512929, NME3, AK9), as in step 2 of reaction sequence 2.

[Reaction sequence 5]
(1) L-Glutamine => Carbamoyl phosphate. 2 ATP + L-Glutamine + HCO3- + H2O <=> 2 ADP + Orthophosphate + L-Glutamate + Carbamoyl phosphate (R00575, EC 6.3.5.5). Catalysed by carbamoyl-phosphate synthase / aspartate carbamoyltransferase / dihydroorotase: CAD (120502873).
(2) Carbamoyl phosphate => N-Carbamoyl-L-aspartate. Carbamoyl phosphate + L-Aspartate <=> Orthophosphate + N-Carbamoyl-L-aspartate (R01397, EC 2.1.3.2). Catalysed by carbamoyl-phosphate synthase / aspartate carbamoyltransferase / dihydroorotase: CAD.
(3) N-Carbamoyl-L-aspartate <=> (S)-Dihydroorotate. (S)-Dihydroorotate + H2O <=> N-Carbamoyl-L-aspartate (R01993, EC 3.5.2.3). Catalysed by carbamoyl-phosphate synthase / aspartate carbamoyltransferase / dihydroorotase: CAD.
(4) (S)-Dihydroorotate <=> Orotate. (S)-Dihydroorotate + Quinone <=> Orotate + Hydroquinone (R01868, EC 1.3.5.2). Catalysed by dihydroorotate dehydrogenase: DHODH (120496228).
(5) Orotate + 5-Phospho-alpha-D-ribose 1-diphosphate <=> Orotidine 5'-phosphate. Orotidine 5'-phosphate + Diphosphate <=> Orotate + 5-Phospho-alpha-D-ribose 1-diphosphate (R01870, EC 2.4.2.10). Catalysed by uridine monophosphate synthetase: UMPS (120498581).
(6) Orotidine 5'-phosphate => UMP. Orotidine 5'-phosphate <=> UMP + CO2 (R00965, EC 4.1.1.23). Catalysed by uridine monophosphate synthetase: UMPS.

[Further reactions]
* UMP => Uridine. UMP + H2O <=> Uridine + Orthophosphate (R00963, EC 3.1.3.5). Catalysed by 5'-nucleotidase: NT5C2 (120501927), NT5C (120505619), 120505881, 120508213, 120511414, NT5M (120513086), NT5C1A (120513875); 5'-nucleotidase: NT5E (120511148).
* Uridine => UMP. ATP + Uridine <=> ADP + UMP (R00964, EC 2.7.1.48). Catalysed by uridine kinase: 120502863, UCKL1 (120507075), UCK1 (120507408), UCK2 (120512230).
* Uracil <=> Pseudouridine 5'-phosphate. Uracil + D-Ribose 5-phosphate <=> Pseudouridine 5'-phosphate + H2O (R01055, EC 4.2.1.70). Catalysed by pseudouridylate synthase / pseudouridine kinase: 120501574.
* Uridine => UMP. UTP + Uridine <=> UDP + UMP (R00967). Catalysed by uridine kinase: 120502863, UCKL1, UCK1, UCK2.
* Uridine => UMP. GTP + Uridine <=> GDP + UMP (R00968, EC 2.7.1.48). Catalysed by uridine kinase: 120502863, UCKL1, UCK1, UCK2.
* Uridine => UMP. ITP + Uridine <=> IDP + UMP (R00970). Catalysed by uridine kinase: 120502863, UCKL1, UCK1, UCK2.
* Uridine <=> Uracil. Uridine + Orthophosphate <=> Uracil + alpha-D-Ribose 1-phosphate (R01876, EC 2.4.2.3). Catalysed by uridine phosphorylase: UPP2 (120497313), UPP1 (120504930).
* Uridine => UMP. dGTP + Uridine <=> dGDP + UMP (R01880). Catalysed by uridine kinase: 120502863, UCKL1, UCK1, UCK2.
* Uridine => UMP. dTTP + Uridine <=> dTDP + UMP (R02097). Catalysed by uridine kinase: 120502863, UCKL1, UCK1, UCK2.
* Uridine => UMP. dCTP + Uridine <=> dCDP + UMP (R02327). Catalysed by uridine kinase: 120502863, UCKL1, UCK1, UCK2.
* Uridine => UMP. dUTP + Uridine <=> dUDP + UMP (R02332). Catalysed by uridine kinase: 120502863, UCKL1, UCK1, UCK2.
* UDP => UMP. UDP + H2O <=> UMP + Orthophosphate (R00155, EC 3.6.1.5, 3.6.1.6). Catalysed by apyrase: ENTPD1 (120502089), ENTPD3 (120504352), 120507357, 120507529, 120507530; ectonucleoside triphosphate diphosphohydrolase 5/6: ENTPD5 (120500391), ENTPD6 (120500910); soluble calcium-activated nucleotidase 1: CANT1 (120505513); ectonucleoside triphosphate diphosphohydrolase 4: ENTPD4 (120497165).
* dUMP => dUDP. ATP + dUMP <=> ADP + dUDP (R02098, EC 2.7.4.9). Catalysed by dTMP kinase: DTYMK.
* dUMP => Deoxyuridine. dUMP + H2O <=> Deoxyuridine + Orthophosphate (R02102, EC 3.1.3.5, 3.1.3.89). Catalysed by 5'-nucleotidase: NT5C2, NT5C, 120505881, 120508213, 120511414, NT5M, NT5C1A; 5'-deoxynucleotidase: HDDC2 (120501414); 5'-nucleotidase: NT5E.
* Deoxyuridine => dUMP. ATP + Deoxyuridine <=> ADP + dUMP (R02099, EC 2.7.1.21). Catalysed by thymidine kinase: TK2 (120497790), TK1 (120505452).
* Deoxyuridine <=> Uracil. Deoxyuridine + Orthophosphate <=> Uracil + 2-Deoxy-D-ribose 1-phosphate (R02484, EC 2.4.2.3, 2.4.2.4). Catalysed by uridine phosphorylase: UPP2, UPP1; thymidine phosphorylase: TYMP (120500110).
* dTMP => Thymidine. dTMP + H2O <=> Thymidine + Orthophosphate (R01569, EC 3.1.3.5, 3.1.3.89). Catalysed by 5'-nucleotidase: NT5C2, NT5C, 120505881, 120508213, 120511414, NT5M, NT5C1A; 5'-deoxynucleotidase: HDDC2; 5'-nucleotidase: NT5E.
* Thymidine => dTMP. ATP + Thymidine <=> ADP + dTMP (R01567, EC 2.7.1.21). Catalysed by thymidine kinase: TK2, TK1.
* Thymidine <=> Thymine + 2-Deoxy-D-ribose 1-phosphate. Thymidine + Orthophosphate <=> Thymine + 2-Deoxy-D-ribose 1-phosphate (R01570, EC 2.4.2.4). Catalysed by thymidine phosphorylase: TYMP.
* dTDP => dTMP. dTDP + H2O <=> dTMP + Orthophosphate (R02092, EC 3.6.1.5). Catalysed by apyrase: ENTPD1, ENTPD3, 120507357, 120507529, 120507530.
* dTTP => dTDP. dTTP + H2O <=> dTDP + Orthophosphate (R02095, EC 3.6.1.5). Catalysed by apyrase: ENTPD1, ENTPD3, 120507357, 120507529, 120507530.
* dTTP => dTMP. dTTP + H2O <=> dTMP + Diphosphate (R11323, EC 3.6.1.9, 3.6.1.-). Catalysed by ectonucleotide pyrophosphatase/phosphodiesterase family member 1/3: 120501267, 120501497; putative bifunctional nucleoside triphosphate pyrophosphatase / methyltransferase: ASMTL (120510185).
* UTP => UDP. UTP + H2O <=> UDP + Orthophosphate (R00159, EC 3.6.1.5). Catalysed by apyrase: ENTPD1, ENTPD3, 120507357, 120507529, 120507530.
* UTP => UMP. UTP + H2O <=> UMP + Diphosphate (R00662, EC 3.6.1.9, 3.6.1.-). Catalysed by ectonucleotide pyrophosphatase/phosphodiesterase family member 1/3: 120501267, 120501497; putative bifunctional nucleoside triphosphate pyrophosphatase / methyltransferase: ASMTL.
* CTP => CMP. CTP + H2O <=> CMP + Diphosphate (R00515, EC 3.6.1.9, 3.6.1.-). Catalysed by ectonucleotide pyrophosphatase/phosphodiesterase family member 1/3: 120501267, 120501497; putative bifunctional nucleoside triphosphate pyrophosphatase / methyltransferase: ASMTL.
* Cytidine => CMP. ATP + Cytidine <=> ADP + CMP (R00513, EC 2.7.1.48). Catalysed by uridine kinase: 120502863, UCKL1, UCK1, UCK2.
* CMP => Cytidine. CMP + H2O <=> Cytidine + Orthophosphate (R00511, EC 3.1.3.5, 3.1.3.91). Catalysed by 5'-nucleotidase: NT5C2, NT5C, 120505881, 120508213, 120511414, NT5M, NT5C1A; 5'-nucleotidase: NT5E; 7-methylguanosine nucleotidase: NT5C3B (120496560), NT5C3A (120504968).
* Cytidine => CMP. UTP + Cytidine <=> UDP + CMP (R00516). Catalysed by uridine kinase: 120502863, UCKL1, UCK1, UCK2.
* CMP <=> CDP. ATP + CMP <=> ADP + CDP (R00512, EC 2.7.4.14). Catalysed by UMP-CMP kinase: CMPK1; UMP-CMP kinase 2, mitochondrial: CMPK2.
* CDP => CMP. CDP + H2O <=> CMP + Orthophosphate (R00514, EC 3.6.1.5). Catalysed by apyrase: ENTPD1, ENTPD3, 120507357, 120507529, 120507530.
* dCMP => dUMP. dCMP + H2O <=> dUMP + Ammonia (R01663, EC 3.5.4.12). Catalysed by dCMP deaminase: DCTD (120497967).
* dCMP => Deoxycytidine. dCMP + H2O <=> Deoxycytidine + Orthophosphate (R01664, EC 3.1.3.5, 3.1.3.89). Catalysed by 5'-nucleotidase: NT5C2, NT5C, 120505881, 120508213, 120511414, NT5M, NT5C1A; 5'-deoxynucleotidase: HDDC2; 5'-nucleotidase: NT5E.
* Deoxycytidine => dCMP. ATP + Deoxycytidine <=> ADP + dCMP (R01666, EC 2.7.1.74). Catalysed by deoxycitidine/deoxyadenosine/deoxyguanosine kinase: 120498760, DCK (120498772).
* dCMP <=> dCDP. ATP + dCMP <=> ADP + dCDP (R01665, EC 2.7.4.14). Catalysed by UMP-CMP kinase: CMPK1; UMP-CMP kinase 2, mitochondrial: CMPK2.
* 2'-Deoxy-5-hydroxymethylcytidine-5'-diphosphate => 2'-Deoxy-5-hydroxymethylcytidine-5'-triphosphate. 2'-Deoxy-5-hydroxymethylcytidine-5'-diphosphate + ATP <=> 2'-Deoxy-5-hydroxymethylcytidine-5'-triphosphate + ADP (R00139, EC 2.7.4.6). Catalysed by nucleoside-diphosphate kinase: NME6, 120505691, 120505692, NME7, 120512929, NME3.
* Deoxycytidine => Deoxyuridine. Deoxycytidine + H2O <=> Deoxyuridine + Ammonia (R02485, EC 3.5.4.5). Catalysed by cytidine deaminase: CDA (120499419).
* Cytidine => CMP. GTP + Cytidine <=> GDP + CMP (R00517, EC 2.7.1.48). Catalysed by uridine kinase: 120502863, UCKL1, UCK1, UCK2.
* Cytidine => CMP. dATP + Cytidine <=> dADP + CMP (R01548). Catalysed by uridine kinase: 120502863, UCKL1, UCK1, UCK2.
* Cytidine => Uridine. Cytidine + H2O <=> Uridine + Ammonia (R01878, EC 3.5.4.5). Catalysed by cytidine deaminase: CDA.
* Cytidine => CMP. dGTP + Cytidine <=> dGDP + CMP (R02091). Catalysed by uridine kinase: 120502863, UCKL1, UCK1, UCK2.
* Cytidine => CMP. dCTP + Cytidine <=> dCDP + CMP (R02371). Catalysed by uridine kinase: 120502863, UCKL1, UCK1, UCK2.
* Cytidine => CMP. dUTP + Cytidine <=> dUDP + CMP (R02372). Catalysed by uridine kinase: 120502863, UCKL1, UCK1, UCK2.
* CTP => CDP. CTP + H2O <=> CDP + Orthophosphate (R00569, EC 3.6.1.5). Catalysed by apyrase: ENTPD1, ENTPD3, 120507357, 120507529, 120507530.
* P1,P4-Bis(5'-uridyl) tetraphosphate => UTP. P1,P4-Bis(5'-uridyl) tetraphosphate + H2O <=> UTP + UMP (R00969, EC 3.6.1.17). Catalysed by bis(5'-nucleosidyl)-tetraphosphatase: NUDT2 (120500081).
* Pseudouridine => Pseudouridine 5'-phosphate. ATP + Pseudouridine <=> ADP + Pseudouridine 5'-phosphate (R03315, EC 2.7.1.83). Catalysed by pseudouridylate synthase / pseudouridine kinase: 120501574.

[Compounds on the reference map, across all species]
UDP; DNA; RNA; CMP; CTP; L-Glutamine; UTP; Urea; beta-Alanine; UMP; Uracil; CDP; 5-Phospho-alpha-D-ribose 1-diphosphate; Carbamoyl phosphate; Thymine; Thymidine; 3-Oxopropanoate; dCMP; Orotate; Uridine; (S)-Dihydroorotate; dTDP; dTMP; dUMP; Cytosine; Malonate; 5,6-Dihydrouracil; N-Carbamoyl-L-aspartate; dCTP; dTTP; dUTP; Cytidine; Deoxyuridine; 2-Deoxy-D-ribose 1-phosphate; dCDP; Barbiturate; Deoxycytidine; 3',5'-Cyclic CMP; 3-Hydroxypropanoate; Orotidine 5'-phosphate; Pseudouridine 5'-phosphate; (R)-3-Amino-2-methylpropanoate; dUDP; 3'-UMP; Carbamate; Pseudouridine; Methylmalonate; 2',3'-Cyclic CMP; 2',3'-Cyclic UMP; 5-Methylcytosine; 3-Ureidopropionate; 5-Hydroxymethyldeoxycytidylate; 5-Methylbarbiturate; 3'-CMP; P1,P4-Bis(5'-uridyl) tetraphosphate; 2'-Deoxy-5-hydroxymethylcytidine-5'-diphosphate; 2'-Deoxy-5-hydroxymethylcytidine-5'-triphosphate; 3-Oxo-3-ureidopropanoate; (Z)-3-Ureidoacrylate peracid; (Z)-3-Peroxyaminoacrylate; Aminoacrylate; Ureidoacrylate; 3-Oxo-3-ureidoisobutyrate; (R)-5,6-Dihydrothymine; (R)-3-Ureidoisobutyrate; 3',5'-Cyclic UMP

This pathway is Pyrimidine metabolism - Passer montanus (Eurasian tree sparrow).
KEGG pathway pmoa00240
Class: Metabolism > Nucleotide metabolism

[Modules complete in this genome]
* Pyrimidine degradation, uracil => beta-alanine, thymine => 3-aminoisobutanoate (M00046)
* Pyrimidine ribonucleotide biosynthesis, UMP => UDP/UTP,CDP/CTP (M00052)
* Deoxyribonucleotide biosynthesis, ADP/GDP/CDP/UDP => dATP/dGTP/dCTP/dUTP (M00053)
* Pyrimidine deoxyribonucleotide biosynthesis, UDP => dTTP (M00938)

[Related pathways]
* Pentose phosphate pathway; Arginine biosynthesis; Alanine, aspartate and glutamate metabolism; Valine, leucine and isoleucine degradation; beta-Alanine metabolism
